Organism: Mus musculus (translated from human by orthology)

Regulation collected from pathway and interaction resources:
Rock1 (Rho-associated protein kinase 1) activates [this gene product] [HINT, HPRD, PhosphoPoint, PhosphoSite, SIGNOR, Sparser, iPTMnet; PMID 12773565, 18946488, 15775972, 26816343]
Taok2 (Serine/threonine-protein kinase TAO2) acts on [this gene product] [PhosphoSite; PMID 23622247, 32041905]
Prkca inhibits [this gene product] [SIGNOR; PMID 19723022]
Signalling regulators without a cited paper, each acts on [this gene product]: Prkcz [PhosphoSite, iPTMnet]; Taok1 [PhosphoSite]
Ar (Androgen receptor) regulates transcription of [this gene product] [HTRIdb; PMID 20610535]
Ascl1 (Achaete-scute homolog 1) induces transcription of [this gene product] [Pavlidis2021; PMID 21435554]
Foxd3 induces transcription of [this gene product] [ExTRI, NTNU.Curated, TRRUST, DoRothEA confidence D; PMID 21478267]
Tle5 (TLE family member 5) induces transcription of [this gene product] [TRRUST; PMID 23546594]
Phosphorylation at Ser7 by Rock1 [PhosphoSite]
Phosphorylation at Ser11 by Rock1 [PhosphoSite, SIGNOR, Sparser; PMID 15775972, 26816343]
Phosphorylation at Ser210 by Taok1 [PhosphoSite]; Taok2 [PhosphoSite]; Prkcz [PhosphoSite]
Phosphorylation at Ser218 by Rock1 [PhosphoSite]; Taok1 [PhosphoSite]; Taok2 [PhosphoSite]
Phosphorylation at Ser240 by Rock1 [PhosphoSite]; Taok1 [PhosphoSite]; Taok2 [PhosphoSite]
Binding partners, no direction known: Plxnb1 [HINT, IntAct, SPIKE; PMID 12730235, 29040270, 14732713, 17145710]; Sfn [HINT, SPIKE; PMID 36926879, 37130519, 15778465]; Ubxn11 [HPRD, Lit-BM-17; PMID 11940653]; Ywhab [HINT, LMPID; PMID 23622247, 33961781]; Ywhaz [HINT, IntAct, LMPID, Lit-BM-17; PMID 23622247]

Target: Rnd3
Identifier: P61588
Protein name: Rho-related GTP-binding protein RhoE